Purine salvage in Mongoliitalea daihaiensis X100-76

Genome GCF_021596945.1 (Bacteroidota); 2 of 5 orthologous groups present.

- XapA, Purine nucleoside phosphorylase (COG0005; EC 2.4.2.1): IPZ59_RS08235 (WP_236139388.1, 278 aa), IPZ59_RS08240 (WP_236139389.1, 275 aa)
- HptA, Hypoxanthine-guanine phosphoribosyltransferase (COG0634; EC 2.4.2.8): IPZ59_RS02865 (WP_236138378.1, 175 aa)
Not found in this genome: DeoD (COG0813), Apt (COG0503), Hpt1 (COG2236)
